Organism: Levilactobacillus brevis ATCC 367. Proteins placed by automatic annotation (unreviewed entries).

Sub-pathway: (R)-pantoate from 3-methyl-2-oxobutanoate
Step 2 of 2: 2-dehydropantoate 2-reductase (EC 1.1.1.169). Genes: LVIS_2138 (Q03NN1)
  (R)-pantoate + NADP(+) = 2-dehydropantoate + NADPH + H(+) [RHEA:16233]

Pathway: (R)-pantothenate biosynthesis (cofactor biosynthesis) in Levilactobacillus brevis ATCC 367.
